MapMan bin: Vesicle trafficking > endocytic trafficking > ESCRT-mediated sorting > ESCRT-II complex > component VPS22
Species: Durio zibethinus
Database: MapMan bin assignment (PLAZA 5.0)
Identifier: 22.4.1.2.1
Parent bin: Vesicle trafficking > endocytic trafficking > ESCRT-mediated sorting > ESCRT-II complex

Genes assigned to this bin (2):
- Duzib170G0103
- Duzib213G0140
